Organism: Botrimarina hoheduenensis. Proteins placed by automatic annotation (unreviewed entries).

Other members. Genes: Pla111_10860 (A0A5C5WCS9)

Pathway: UDP-alpha-D-xylose biosynthesis (nucleotide-sugar biosynthesis) in Botrimarina hoheduenensis.
